Pantothenate and CoA biosynthesis in Burkholderia sp. (strain CCGE1002)
Subsystem of Path2Models BMID000000141781, a genome-scale metabolic model of Burkholderia sp. (strain CCGE1002). It holds 23 reactions and 53 genes.
The model assigns no subsystems; reactions are grouped by the KEGG pathway of their KEGG reaction, so a group may be only a fragment of its pathway. Arrows are two-way because the pipeline did not curate directions.

reaction | equation | compartment | EC | gene rule | PMID
MNXR392_i: pyruvate:pyruvate acetaldehydetransferase (decarboxylating) | H(+) + 2 pyruvate <=> CO(2) + 2-acetyllactate | intracellular | 2.2.1.6, 4.1.3.18 | BC1002_0876 or BC1002_0941 or BC1002_0942 or BC1002_3090 or BC1002_3374 or MetaCyc_GJ7J_950_MONOMER or MetaCyc_GJ7J_951_MONOMER | -
MNXR3145_i: 2,3-Dihydroxy-3-methylbutanoate:NADP+ oxidoreductase (isomerizing) | H(+) + 2-acetyllactate + NADPH <=> NADP(+) + 2,3-dihydroxy-3-methylbutanoate | intracellular | 1.1.1.86 | BC1002_0943 or MetaCyc_GJ7J_952_MONOMER | -
MNXR1535_i: 2,3-Dihydroxy-3-methylbutanoate hydro-lyase | 2,3-dihydroxy-3-methylbutanoate <=> H2O + 3-methyl-2-oxobutanoate | intracellular | 4.2.1.9 | BC1002_0706 or BC1002_4596 or BC1002_4658 or BC1002_5935 or BC1002_6314 or MetaCyc_GJ7J_6032_MONOMER or MetaCyc_GJ7J_6409_MONOMER or MetaCyc_GJ7J_3526_MONOMER or MetaCyc_GJ7J_4676_MONOMER or MetaCyc_GJ7J_4738_MONOMER or MetaCyc_GJ7J_712_MONOMER | -
MNXR32586_i: L-Valine:2-oxoglutarate aminotransferase | 3-methyl-2-oxobutanoate + L-glutamate <=> L-valine zwitterion + 2-oxoglutarate | intracellular | 2.6.1.42, 2.6.1.6 | BC1002_2540 or BC1002_1377 or BC1002_2422 or MetaCyc_GJ7J_2591_MONOMER | -
MNXR3626_i: 5,10-Methylenetetrahydrofolate:3-methyl-2-oxobutanoate hydroxymethyltransferase | (6R)-5,10-methylenetetrahydrofolate + H2O + 3-methyl-2-oxobutanoate <=> (6S)-5,6,7,8-tetrahydrofolate + 2-dehydropantoate | intracellular | 2.1.2.11 | BC1002_0508 or MetaCyc_GJ7J_513_MONOMER | -
MNXR1788_i: (R)-Pantoate:NADP+ 2-oxidoreductase | H(+) + NADPH + 2-dehydropantoate <=> NADP(+) + (R)-pantoate | intracellular | 1.1.1.169 | BC1002_3383 or BC1002_3966 or BC1002_4268 or BC1002_4485 or MetaCyc_GJ7J_3453_MONOMER or MetaCyc_GJ7J_4045_MONOMER or MetaCyc_GJ7J_4348_MONOMER or MetaCyc_GJ7J_4565_MONOMER | -
MNXR1810_i: 5,6-Dihydrouracil:NADP+ oxidoreductase | H(+) + uracil + NADPH <=> NADP(+) + 5,6-dihydrouracil | intracellular | 1.3.1.1, 1.3.1.2 | MetaCyc_GJ7J_6447_MONOMER | -
MNXR1580_i: 5,6-Dihydrouracil amidohydrolase | H2O + 5,6-dihydrouracil <=> H(+) + N-carbamoyl-beta-alaninate | intracellular | 3.5.2.2 | BC1002_6354 or MetaCyc_GJ7J_6449_MONOMER | -
MNXR5290_i: N-Carbamoyl-beta-alanine amidohydrolase | 2 H(+) + H2O + N-carbamoyl-beta-alaninate <=> CO(2) + beta-alanine zwitterion + NH4(+) | intracellular | 3.5.1.6 | - | -
MNXR4088_i: (R)-Pantoate:beta-alanine ligase (AMP-forming) | H(+) + diphosphate(3-) + AMP + (R)-pantothenate <=> beta-alanine zwitterion + ATP + (R)-pantoate | intracellular | 6.3.2.1 | BC1002_0727 or MetaCyc_GJ7J_734_MONOMER | -
MNXR855_i: L-aspartate 1-carboxy-lyase (beta-alanine-forming) | H(+) + L-aspartate(1-) <=> CO(2) + beta-alanine zwitterion | intracellular | 4.1.1.11, 4.1.1.15 | BC1002_0726 or MetaCyc_GJ7J_733_MONOMER | -
MNXR6078_i: Pantothenate amidohydrolase | H2O + (R)-pantothenate <=> beta-alanine zwitterion + (R)-pantoate | intracellular | 3.5.1.22 | BC1002_0727 | -
MNXR4382_i: N-[(R)-4'-Phosphopantothenoyl]-L-cysteine carboxy-lyase | H(+) + N-[(R)-4-phosphonatopantothenoyl]-L-cysteinate <=> CO(2) + D-pantetheine 4'-phosphate | intracellular | 4.1.1.36 | BC1002_2403 or MetaCyc_GJ7J_2453_MONOMER | -
MNXR5843_i: ATP:pantothenate 4'-phosphotransferase | H(+) + D-pantetheine 4'-phosphate + ADP <=> pantetheine + ATP | intracellular | 2.7.1.33, 2.7.1.34 | BC1002_0225 | -
MNXR4514_i: ATP:pantetheine-4'-phosphate adenylyltransferase | H(+) + ATP + D-pantetheine 4'-phosphate <=> diphosphate(3-) + 3'-dephospho-CoA(2-) | intracellular | 2.7.7.3 | BC1002_0302 or MetaCyc_GJ7J_306_MONOMER | -
MNXR1772_i: ATP:dephospho-CoA 3'-phosphotransferase | H(+) + CoA + ADP <=> ATP + 3'-dephospho-CoA(2-) | intracellular | 2.7.1.24 | BC1002_2711 or MetaCyc_GJ7J_2765_MONOMER | -
MNXR1773_i: Dephospho-CoA nucleotidohydrolase | H2O + 3'-dephospho-CoA(2-) <=> 2 H(+) + AMP + D-pantetheine 4'-phosphate | intracellular | 3.6.1.9 | BC1002_0302 | -
MNXR35616_i: [Acyl-carrier-protein] 4'-pantetheine-phosphohydrolase | H2O + holo-[acyl-carrier protein] <=> apo-[acyl-carrier protein] + D-pantetheine 4'-phosphate | intracellular | 3.1.4.14 | - | -
MNXR35618_i: CoA:apo-[acyl-carrier-protein] pantetheinephosphotransferase | CoA + apo-[acyl-carrier protein] <=> adenosine 3',5'-bisphosphate + holo-[acyl-carrier protein] | intracellular | 2.7.8.-, 2.7.8.7 | BC1002_2126 or BC1002_7051 or MetaCyc_GJ7J_7143_MONOMER or MetaCyc_GJ7J_2167_MONOMER | -
MNXR4401_i: (R)-4'-Phosphopantothenate:L-cysteine ligase | H(+) + diphosphate(3-) + AMP + N-[(R)-4-phosphonatopantothenoyl]-L-cysteinate <=> ATP + (R)-4'-phosphopantothenate + L-cysteine zwitterion | intracellular | 6.3.2.5 | BC1002_2403 | -
MNXR4400_i: (R)-4'-Phosphopantothenate:L-cysteine ligase | (R)-4'-phosphopantothenate + L-cysteine zwitterion + CTP(3-) <=> H(+) + diphosphate(3-) + CMP + N-[(R)-4-phosphonatopantothenoyl]-L-cysteinate | intracellular | 6.3.2.5 | BC1002_2403 or MetaCyc_GJ7J_2453_MONOMER | -
MNXR15661_i: ATP:pantothenate 4'-phosphotransferase | H(+) + N-[(R)-4-phosphonatopantothenoyl]-L-cysteinate + ADP <=> ATP + N-[(R)-pantothenoyl]-L-cysteinate | intracellular | 2.7.1.33 | BC1002_0225 | -
MNXR4362_i: ATP:pantothenate 4'-phosphotransferase | H(+) + (R)-4'-phosphopantothenate + ADP <=> ATP + (R)-pantothenate | intracellular | 2.7.1.33 | BC1002_0225 or MetaCyc_GJ7J_229_MONOMER | -

Genes: BC1002_6354, MetaCyc_GJ7J_6449_MONOMER, BC1002_2540, BC1002_1377, BC1002_2422, MetaCyc_GJ7J_2591_MONOMER, BC1002_0706, BC1002_4596, BC1002_4658, BC1002_5935, BC1002_6314, MetaCyc_GJ7J_6032_MONOMER, MetaCyc_GJ7J_6409_MONOMER, MetaCyc_GJ7J_3526_MONOMER, MetaCyc_GJ7J_4676_MONOMER, MetaCyc_GJ7J_4738_MONOMER, MetaCyc_GJ7J_712_MONOMER, BC1002_0876, BC1002_0941, BC1002_0942, BC1002_3090, BC1002_3374, MetaCyc_GJ7J_950_MONOMER, MetaCyc_GJ7J_951_MONOMER, BC1002_0727, MetaCyc_GJ7J_734_MONOMER, BC1002_0726, MetaCyc_GJ7J_733_MONOMER, BC1002_2711, MetaCyc_GJ7J_2765_MONOMER, BC1002_2126, BC1002_7051, MetaCyc_GJ7J_7143_MONOMER, MetaCyc_GJ7J_2167_MONOMER, BC1002_0225, BC1002_2403, MetaCyc_GJ7J_2453_MONOMER, MetaCyc_GJ7J_229_MONOMER, BC1002_3383, BC1002_3966, BC1002_4268, BC1002_4485, MetaCyc_GJ7J_3453_MONOMER, MetaCyc_GJ7J_4045_MONOMER, MetaCyc_GJ7J_4348_MONOMER, MetaCyc_GJ7J_4565_MONOMER, BC1002_0508, MetaCyc_GJ7J_513_MONOMER, BC1002_0943, MetaCyc_GJ7J_952_MONOMER, BC1002_0302, MetaCyc_GJ7J_306_MONOMER, MetaCyc_GJ7J_6447_MONOMER